L-valine biosynthesis in Aeromicrobium erythreum

Class: Amino-acid biosynthesis. Proteins placed by automatic annotation (unreviewed entries).

Sub-pathway: L-valine from pyruvate
Step 1 of 4: acetolactate synthase (EC 2.2.1.6). Genes: AERYTH_07045 (A0A0U4C068), AERYTH_07040 (A0A0U4C9D4)
  2 pyruvate + H(+) = (2S)-2-acetolactate + CO2 [RHEA:25249]
Step 2 of 4: ketol-acid reductoisomerase (NADP(+)) (EC 1.1.1.86); ketol-acid reductoisomerase [NAD(P)(+)] (EC 1.1.1.383). Genes: ilvC (AERYTH_07050, A0A0U4AVQ9)
  (2R)-2,3-dihydroxy-3-methylbutanoate + NADP(+) = (2S)-2-acetolactate + NADPH + H(+) [RHEA:22068]
  (2R,3R)-2,3-dihydroxy-3-methylpentanoate + NADP(+) = (S)-2-ethyl-2-hydroxy-3-oxobutanoate + NADPH + H(+) [RHEA:13493]
Step 3 of 4: dihydroxy-acid dehydratase (EC 4.2.1.9). Genes: ilvD (AERYTH_07030, A0A0U4CP98)
  (2R,3R)-2,3-dihydroxy-3-methylpentanoate = (S)-3-methyl-2-oxopentanoate + H2O [RHEA:27694]
  (2R)-2,3-dihydroxy-3-methylbutanoate = 3-methyl-2-oxobutanoate + H2O [RHEA:24809]
Step 4 of 4: branched-chain-amino-acid transaminase (EC 2.6.1.42). Genes: AERYTH_07095 (A0A0U4B941)
  L-isoleucine + 2-oxoglutarate = (S)-3-methyl-2-oxopentanoate + L-glutamate [RHEA:24801]
  L-leucine + 2-oxoglutarate = 4-methyl-2-oxopentanoate + L-glutamate [RHEA:18321]
  L-valine + 2-oxoglutarate = 3-methyl-2-oxobutanoate + L-glutamate [RHEA:24813]
